Organism: Thermosediminibacter oceani DSM 16646, genome GCF_000144645.1 (Clostridia); 11 of 11 orthologous groups of one pathway present.

- MurA, UDP-N-acetylglucosamine enolpyruvyl transferase (COG0766; EC 2.5.1.7): TOCE_RS04750 (WP_013275758.1, 420 aa), TOCE_RS10125 (WP_013276751.1, 416 aa)
- MurB, UDP-N-acetylmuramate dehydrogenase (COG0812; 1.3.1.98): TOCE_RS04245 (WP_013275656.1, 304 aa)
- MurC, UDP-N-acetylmuramate-alanine ligase (COG0773; EC 6.3.2.8): TOCE_RS04745 (WP_281054651.1, 460 aa)
- MurD, UDP-N-acetylmuramoylalanine-D-glutamate ligase (COG0771; EC 6.3.2.9): TOCE_RS04730 (WP_013275754.1, 452 aa)
- MurE, UDP-N-acetylmuramyl tripeptide synthase (COG0769; EC 6.3.2.13): TOCE_RS00215 (WP_013274891.1, 875 aa), TOCE_RS04715 (WP_013275751.1, 485 aa)
- MurF, UDP-N-acetylmuramyl pentapeptide synthase (COG0770; EC 6.3.2.10): TOCE_RS04720 (WP_013275752.1, 461 aa)
- Rfe, UDP-N-acetylmuramyl pentapeptide phosphotransferase/UDP-N-acetylglucosamine-1-phosphate transferase (COG0472; EC 2.7.8.13): TOCE_RS04725 (WP_013275753.1, 322 aa), TOCE_RS06370 (WP_013276071.1, 262 aa), TOCE_RS10360 (WP_281054660.1, 233 aa), TOCE_RS12690 (WP_245523124.1, 103 aa)
- MurG, UDP-N-acetylglucosamine:LPS N-acetylglucosamine transferase (COG0707; EC 2.4.1.227): TOCE_RS04740 (WP_013275756.1, 370 aa), TOCE_RS09420 (WP_013276620.1, 382 aa)
- MurI, Glutamate racemase (COG0796; EC 5.1.1.3): TOCE_RS11070 (WP_245523190.1, 217 aa), TOCE_RS11085 (WP_013276916.1, 273 aa)
- DdlA, D-alanine-D-alanine ligase (COG1181; EC 6.3.2.4): TOCE_RS00215 (WP_013274891.1, 875 aa), TOCE_RS01100 (WP_013275049.1, 364 aa), TOCE_RS02360 (WP_013275293.1, 324 aa)
- Alr, Alanine racemase (COG0787; EC 5.1.1.1): TOCE_RS01500 (WP_013275123.1, 384 aa), TOCE_RS09635 (WP_013276665.1, 391 aa)

Pathway or system: Mureine biosynthesis.
